MapMan bin: Chromatin organisation > nucleosome remodeling > ISWI chromatin remodeling complexes > ISWI-CDM complex
Species: Physcomitrium patens
Database: MapMan bin assignment (MapMan store resource 542)
Identifier: 12.4.2.2
Parent bin: Chromatin organisation > nucleosome remodeling > ISWI chromatin remodeling complexes
Child terms with annotated genes: Chromatin organisation > nucleosome remodeling > ISWI chromatin remodeling complexes > ISWI-CDM complex > component DDP (1)

Chromatin organisation > nucleosome remodeling > ISWI chromatin remodeling complexes > ISWI-CDM complex > component DDP (1):
- pp3c7_5480v3.1
